XMP biosynthesis via de novo pathway in Lasiodiplodia theobromae

Class: Purine metabolism. Proteins placed by automatic annotation (unreviewed entries).

Sub-pathway: XMP from IMP
Step 1 of 1: IMP dehydrogenase (EC 1.1.1.205). Genes: DBV05_g10437 (A0A5N5CZU0)
  IMP + NAD(+) + H2O = XMP + NADH + H(+) [RHEA:11708]
